Pathway: Pentose and glucuronate interconversions - Beta vulgaris (sugar beet)
KEGG pathway bvg00040
Organism: Beta vulgaris (sugar beet) (Eukaryotes > Plants > Eudicots > Goosefoot family)
The steps and any description are KEGG's general ones. This genome's genes are matched to them by orthology.
Class: Metabolism > Carbohydrate metabolism

## Pectin degradation (module M00081, complete in this genome)
(1) Pectin => Pectate. Pectin + n H2O <=> n Methanol + Pectate (R02362, EC 3.1.1.11). Catalysed by pectinesterase: LOC104905373 (104905373), LOC104905370 (104905370), LOC104906956 (104906956), LOC104907619 (104907619), LOC104904335 (104904335), LOC104902315 (104902315), LOC104901699 (104901699), LOC104887315 (104887315), LOC104894838 (104894838), 104890334, LOC104890336 (104890336), LOC104884545 (104884545), LOC104888680 (104888680), LOC104889309 (104889309), LOC104889314 (104889314), LOC104884209 (104884209), LOC104884210 (104884210), LOC104891833 (104891833), LOC104888685 (104888685), LOC104890335 (104890335), LOC104890721 (104890721), LOC104890374 (104890374), LOC104883570 (104883570), LOC104883571 (104883571), LOC104883575 (104883575), LOC104898916 (104898916), LOC104898919 (104898919), LOC104899677 (104899677), LOC104895121 (104895121), LOC104894824 (104894824), LOC104894836 (104894836).
(2) Pectate => Digalacturonate. Pectate + H2O <=> Digalacturonate + Pectate (R02360, EC 3.2.1.15). Catalysed by polygalacturonase: 104889056, 104889050, 104889053, 104897343, 104889055, 104890285, 104889052, 104889124, 104890164, 104884159, 104907864, 104888083, 104902043.
(3) Digalacturonate => D-Galacturonate. Digalacturonate + H2O <=> 2 D-Galacturonate (R07413, EC 3.2.1.67). Catalysed by galacturan 1,4-alpha-galacturonidase: LOC104891822 (104891822), 104902801, 104884205, LOC104904234 (104904234), LOC104908394 (104908394), LOC104891861 (104891861), LOC104891852 (104891852), LOC104891868 (104891868), LOC104891842 (104891842), LOC104885113 (104885113), LOC104891959 (104891959), LOC104891960 (104891960), LOC104884823 (104884823), LOC104898989 (104898989), 104898909, LOC104898910 (104898910), 104904583.

## UDP-GlcA biosynthesis, myo-inositol => GlcA => UDP-GlcA (module M00994, complete in this genome)
(1) myo-Inositol => D-Glucuronate. myo-Inositol + Oxygen <=> D-Glucuronate + H2O (R01184, EC 1.13.99.1). Catalysed by inositol oxygenase: 104902349.
(2) D-Glucuronate <=> D-Glucuronate 1-phosphate. ATP + D-Glucuronate <=> ADP + D-Glucuronate 1-phosphate (R01476, EC 2.7.1.43). Catalysed by glucuronokinase: 104896769.
(3) D-Glucuronate 1-phosphate <=> UDP-glucuronate. UTP + D-Glucuronate 1-phosphate <=> Diphosphate + UDP-glucuronate (R01381, EC 2.7.7.64). Catalysed by UDP-sugar pyrophosphorylase: 104894442.

## Further reactions
UDP-glucose <=> UDP-glucuronate. UDP-glucose + H2O + 2 NAD+ <=> UDP-glucuronate + 2 NADH + 2 H+ (R00286, EC 1.1.1.22). Catalysed by UDPglucose 6-dehydrogenase: LOC104902705 (104902705), LOC104893967 (104893967), LOC104899685 (104899685).
D-Glucuronate <=> L-Gulonate. L-Gulonate + NADP+ <=> D-Glucuronate + NADPH + H+ (R01481, EC 1.1.1.2). Catalysed by alcohol dehydrogenase (NADP+): LOC104888999 (104888999), LOC104898246 (104898246), LOC104893170 (104893170), LOC104893169 (104893169).
Xylitol <=> D-Xylulose. Xylitol + NAD+ <=> D-Xylulose + NADH + H+ (R01896, EC 1.1.1.14). Catalysed by L-iditol 2-dehydrogenase: 104906418.
D-Xylulose <=> D-Xylulose 5-phosphate. ATP + D-Xylulose <=> ADP + D-Xylulose 5-phosphate (R01639, EC 2.7.1.17). Catalysed by xylulokinase: LOC104884499 (104884499), LOC104884500 (104884500).
D-Glucose 1-phosphate => UDP-glucose. UTP + D-Glucose 1-phosphate <=> Diphosphate + UDP-glucose (R00289, EC 2.7.7.64, 2.7.7.9). Catalysed by UTP--glucose-1-phosphate uridylyltransferase: 104907700; UDP-sugar pyrophosphorylase: 104894442.
D-Xylose <=> D-Xylulose (R01432, EC 5.3.1.5). Catalysed by xylose isomerase: 104902429.
Pectate => D-Galacturonate. Pectate + H2O <=> D-Galacturonate + Pectate (R01982, EC 3.2.1.15, 3.2.1.67). Catalysed by polygalacturonase: 104889056, 104889050, 104889053, 104897343, 104889055, 104890285, 104889052, 104889124, 104890164, 104884159, 104907864, 104888083, 104902043; galacturan 1,4-alpha-galacturonidase: LOC104891822, 104902801, 104884205, LOC104904234, LOC104908394, LOC104891861, LOC104891852, LOC104891868, LOC104891842, LOC104885113, LOC104891959, LOC104891960, LOC104884823, LOC104898989, 104898909, LOC104898910, 104904583.
Pectate => 4-(4-Deoxy-alpha-D-gluc-4-enuronosyl)-D-galacturonate. Pectate <=> 4-(4-Deoxy-alpha-D-gluc-4-enuronosyl)-D-galacturonate + Pectate (R02361, EC 4.2.2.2). Catalysed by pectate lyase: LOC104906800 (104906800), LOC104908838 (104908838), LOC104888002 (104888002), LOC104908556 (104908556), LOC104888738 (104888738), LOC104897228 (104897228), LOC104897969 (104897969), LOC104887401 (104887401), LOC104897970 (104897970), LOC104898190 (104898190), LOC104899447 (104899447), LOC104899452 (104899452), LOC104894107 (104894107), LOC104899909 (104899909).
D-Ribulose 5-phosphate <=> D-Xylulose 5-phosphate (R01529, EC 5.1.3.1). Catalysed by ribulose-phosphate 3-epimerase: 104887275, 104894019.
D-Ribulose <=> D-Ribulose 5-phosphate. ATP + D-Ribulose <=> ADP + D-Ribulose 5-phosphate (R01526, EC 2.7.1.47). Catalysed by D-ribulokinase: 104902424; D-ribulokinase: 104883108.

## Modules complete in this genome
Pectin degradation (M00081)
UDP-GlcA biosynthesis, myo-inositol => GlcA => UDP-GlcA (M00994)
